Organism: Thiorhodococcus minor. Proteins placed by automatic annotation (unreviewed entries).

Other members. Genes: efp (G3446_02325, A0A6M0JV00)

Pathway: polypeptide chain elongation (protein biosynthesis) in Thiorhodococcus minor.
